ATP-dependent chromatin remodeling - Centruroides vittatus (striped bark scorpion)
KEGG pathway cvs03082
Organism: Centruroides vittatus (striped bark scorpion) (Eukaryotes > Animals > other Arthropods > Chelicerates)
Derived from the reference map by orthology, which does not show that the pathway is active here.
Only part of this genome's gene assignments is listed here.
Class: Genetic Information Processing > Chromosome

Genes
- 136980084: DNA polymerase epsilon subunit 3-like [K02326; EC 2.7.7.7]
- pont (136973799): RuvB-like protein 1 [K04499; EC 5.6.2.4]
- Uch-L5 (136979655): ubiquitin carboxyl-terminal hydrolase L5 [K05610; EC 3.4.19.12]
- 136980146: actin-3-like [K05692]
- HDAC1 (136974389): histone deacetylase 1/2 [K06067; EC 3.5.1.98]
- Nipped-A (136984162): transformation/transcription domain-associated protein [K08874]
- 136978274: transcription factor YY [K09201]
- Tip60 (136985917): histone acetyltransferase HTATIP [K11304; EC 2.3.1.48]
- E(Pc) (136978736): enhancer of polycomb-like protein [K11322]
- DMAP1 (136969060): DNA methyltransferase 1-associated protein 1 [K11324]
- rept (136970590): RuvB-like protein 2 [K11338; EC 5.6.2.3]
- 136981684: mortality factor 4-like protein 1 [K11339]
- Gas41 (136981304): YEATS domain-containing protein 4 [K11341]
- 136970271: MRG-binding protein [K11343]
- MBD-like (136984231): methyl-CpG-binding domain protein 2 [K11590]
- 136987777: SWI/SNF-related matrix-associated actin-dependent regulator of chromatin subfamily A member 2/4 [K11647; EC 5.6.2.-]
- Snr1 (136983814): SWI/SNF-related matrix-associated actin-dependent regulator of chromatin subfamily B member 1 [K11648]
- mor (136983273): SWI/SNF-related matrix-associated actin-dependent regulator of chromatin subfamily C [K11649]
- Bap60 (136985217): SWI/SNF-related matrix-associated actin-dependent regulator of chromatin subfamily D [K11650]
- Bap111 (136985728): SWI/SNF-related matrix-associated actin-dependent regulator of chromatin subfamily E member 1 [K11651]
- Bap55 (136973287): actin-like protein 6B [K11652]
- Iswi (136988861): SWI/SNF-related matrix-associated actin-dependent regulator of chromatin subfamily A member 5 [K11654; EC 5.6.2.-]
- Acf (136980690): bromodomain adjacent to zinc finger domain protein 1A [K11655]
- Chrac-16 (136974079): chromatin accessibility complex protein 1 [K11656]
- MTA1-like (136990080): metastasis-associated protein MTA [K11660]
- dom (136982867): helicase SRCAP/SWR1 [K11661; EC 5.6.2.-]
- Arp6 (136990577): actin-related protein 6 [K11662]
- 136980423: zinc finger HIT domain-containing protein 1 [K11663]
- Ino80 (136969608): chromatin-remodeling ATPase INO80 [K11665; EC 5.6.2.-]
- 136985210: INO80 complex subunit C [K11667]
- 136980490: INO80 complex subunit D [K11668]
- 136990510: nuclear factor related to kappa-B-binding protein [K11671]
- Arp5 (136990219): actin-related protein 5 [K11672]
- Arp8 (136976388): actin-related protein 8 [K11673]
- Rcd5 (136989405): microspherule protein 1 [K11674]
- Nurf-38 (136970177): nucleosome-remodeling factor 38 kDa subunit [K11726; EC 3.6.1.1]
- polybromo (136972878): protein polybromo-1 [K11757]
- 136971320: BRG1-associated factor 45A [K22197]
- BCL7-like (136974248): B-cell CLL/lymphoma 7 protein [K25605]
- 136975241: cyclin-dependent kinase 2-associated protein 1 [K26454]
